EMBL GEMs Vibrio pacinii DSM 19139: Murein Recycling
Organism: Vibrio pacinii DSM 19139
30 reactions and 28 genes.
The model file names no subsystems; reactions are grouped by the subsystem or pathway that their identifiers have in BiGG, VMH, KEGG or MetaCyc, so a group may be only a fragment of its pathway.

reaction | equation | compartment | EC | gene rule | PMID
ALAGLUE: L-alanyl-gamma-glutamate epimerase | L-alanine-D-glutamate ⇌ L-alanine-L-glutamate | cytosol | 5.1.1.20 | - | -
LALGP: L-alanyl-gamma-L-glutamate peptidase | L-alanine-L-glutamate + H2O → L-Alanine + L-Glutamate | cytosol | 3.4.13.18 | WP_038174043.1 | -
MDDEP2pp: Murein D,D-endopeptidase (murein3px4p) (periplasm) | H2O + Two disacharide linked murein units, tripeptide crosslinked tetrapeptide (A2pm->D-ala) (middle of chain) → Two linked disacharide tetrapeptide and tripeptide murein units (uncrosslinked, middle of chain) | periplasm | - | WP_038173891.1 or WP_084185956.1 | -
MLTGY2pp: Murein lytic transglycosylase (murein4p3p) (periplasm) | Two linked disacharide tetrapeptide and tripeptide murein units (uncrosslinked, middle of chain) → N-Acetyl-D-glucosamine(anhydrous)N-Acetylmuramyl-tripeptide + N-Acetyl-D-glucosamine(anhydrous)N-Acetylmuramyl-tetrapeptide | periplasm | - | WP_038172957.1 or WP_038173627.1 or WP_038173950.1 or WP_038174000.1 or WP_038174922.1 or WP_084186064.1 | -
AGM3PApp: N-Acetyl-D-glucosamine(anhydrous)N-Acetylmuramyl-tripeptide amidase (periplasm) | N-Acetyl-D-glucosamine(anhydrous)N-Acetylmuramyl-tripeptide + H2O → L-alanine-D-glutamate-meso-2,6-diaminoheptanedioate + N-Acetyl-D-glucosamine(anhydrous)N-Acetylmuramic acid | periplasm | - | WP_038176118.1 | -
3PEPTabcpp: Tripeptide (LalaDgluMdap) transport via ABC system (periplasm) | ATP [cytosol] + H2O [cytosol] + L-alanine-D-glutamate-meso-2,6-diaminoheptanedioate [periplasm] → L-alanine-D-glutamate-meso-2,6-diaminoheptanedioate [cytosol] + ADP [cytosol] + H+ [cytosol] + Phosphate [cytosol] | several | - | WP_038172773.1 and WP_038172776.1 and WP_038172778.1 and WP_038172780.1 and WP_038173171.1 | -
UM3PL: UDP-N-acetylmuramate:L-alanyl-gamma-D-glutamyl-meso-diaminopimelate ligase | L-alanine-D-glutamate-meso-2,6-diaminoheptanedioate + ATP + UDP-N-acetylmuramate → ADP + H+ + Phosphate + UDP-N-acetylmuramoyl-L-alanyl-D-gamma-glutamyl-meso-2,6-diaminopimelate | cytosol | - | WP_038175268.1 | -
AGMt2pp: GlcNAc-anhMurNAc transport in via proton symport (periplasm) | N-Acetyl-D-glucosamine(anhydrous)N-Acetylmuramic acid [periplasm] + H+ [periplasm] → N-Acetyl-D-glucosamine(anhydrous)N-Acetylmuramic acid [cytosol] + H+ [cytosol] | several | - | WP_038174069.1 | -
AGMH: N-Acetyl-D-glucosamine(anhydrous)N-Acetylmuramyl beta -1,4-N-acetylglucosaminidase | N-Acetyl-D-glucosamine(anhydrous)N-Acetylmuramic acid + H2O → N-Acetyl-D-glucosamine + 1,6-anhydrous-N-Acetylmuramate | cytosol | - | WP_038173941.1 | -
ACGAMK: N-acetylglucosamine kinase | N-Acetyl-D-glucosamine + ATP → N-Acetyl-D-glucosamine 6-phosphate + ADP + H+ | cytosol | 2.7.1.59 | WP_038174696.1 | -
ANHMK: 1,6-anhydrous-N-Acetylmuramate kinase | 1,6-anhydrous-N-Acetylmuramate + ATP + H2O → N-acetylmuramate 6-phosphate + ADP + H+ | cytosol | - | WP_038173940.1 | -
AGM3Pt2pp: GlcNAc-anhMurNAc tripeptide transport in via proton symport (periplasm) | N-Acetyl-D-glucosamine(anhydrous)N-Acetylmuramyl-tripeptide [periplasm] + H+ [periplasm] → N-Acetyl-D-glucosamine(anhydrous)N-Acetylmuramyl-tripeptide [cytosol] + H+ [cytosol] | several | - | WP_038174069.1 | -
AGM3PA: N-Acetyl-D-glucosamine(anhydrous)N-Acetylmuramyl-tripeptide amidase | N-Acetyl-D-glucosamine(anhydrous)N-Acetylmuramyl-tripeptide + H2O → L-alanine-D-glutamate-meso-2,6-diaminoheptanedioate + N-Acetyl-D-glucosamine(anhydrous)N-Acetylmuramic acid | cytosol | - | WP_038173835.1 | -
AGM3PH: N-Acetyl-D-glucosamine(anhydrous)N-Acetylmuramyl-tripeptide beta -1,4-N-acetylglucosaminidase | N-Acetyl-D-glucosamine(anhydrous)N-Acetylmuramyl-tripeptide + H2O → N-Acetyl-D-glucosamine + 1,6-anhydrous-N-Acetylmuramyl-tripeptide | cytosol | - | WP_038173941.1 | -
AM3PA: Anhydrous-N-Acetylmuramyl-tripeptide amidase | 1,6-anhydrous-N-Acetylmuramyl-tripeptide + H2O → L-alanine-D-glutamate-meso-2,6-diaminoheptanedioate + 1,6-anhydrous-N-Acetylmuramate | cytosol | - | WP_038173835.1 | -
AGM4PApp: N-Acetyl-D-glucosamine(anhydrous)N-Acetylmuramyl-tetrapeptide amidase (periplasm) | N-Acetyl-D-glucosamine(anhydrous)N-Acetylmuramyl-tetrapeptide + H2O → L-alanine-D-glutamate-meso-2,6-diaminoheptanedioate-D-alanine + N-Acetyl-D-glucosamine(anhydrous)N-Acetylmuramic acid | periplasm | - | WP_038176118.1 | -
4PEPTabcpp: Tetrapeptide (LalaDgluMdapDala) transport via ABC system (periplasm) | ATP [cytosol] + H2O [cytosol] + L-alanine-D-glutamate-meso-2,6-diaminoheptanedioate-D-alanine [periplasm] → L-alanine-D-glutamate-meso-2,6-diaminoheptanedioate-D-alanine [cytosol] + ADP [cytosol] + H+ [cytosol] + Phosphate [cytosol] | several | - | WP_038172773.1 and WP_038172776.1 and WP_038172778.1 and WP_038172780.1 and WP_038172782.1 | -
UM4PL: UDP-N-acetylmuramate:L-alanyl-gamma-D-glutamyl-meso-diaminopimelate-D-alanine ligase | L-alanine-D-glutamate-meso-2,6-diaminoheptanedioate-D-alanine + ATP + UDP-N-acetylmuramate → ADP + H+ + Phosphate + UDP-N-acetylmuramoyl-L-alanyl-D-gamma-glutamyl-meso-2,6-diaminopimelate-D-alanine | cytosol | - | WP_038175268.1 | -
UM4PCP: UDP-N-acetylmuramoyl-L-alanyl-D-gamma-glutamyl-meso-2,6-diaminopimelate-D-alanine L,D-carboxypeptidase | H2O + UDP-N-acetylmuramoyl-L-alanyl-D-gamma-glutamyl-meso-2,6-diaminopimelate-D-alanine → D-Alanine + UDP-N-acetylmuramoyl-L-alanyl-D-gamma-glutamyl-meso-2,6-diaminopimelate | cytosol | - | - | -
AGM4Pt2pp: GlcNAc-anhMurNAc tetrapeptide transport in via proton symport (periplasm) | N-Acetyl-D-glucosamine(anhydrous)N-Acetylmuramyl-tetrapeptide [periplasm] + H+ [periplasm] → N-Acetyl-D-glucosamine(anhydrous)N-Acetylmuramyl-tetrapeptide [cytosol] + H+ [cytosol] | several | - | WP_038174069.1 | -
AGM4PA: N-Acetyl-D-glucosamine(anhydrous)N-Acetylmuramyl-tetrapeptide amidase | N-Acetyl-D-glucosamine(anhydrous)N-Acetylmuramyl-tetrapeptide + H2O → L-alanine-D-glutamate-meso-2,6-diaminoheptanedioate-D-alanine + N-Acetyl-D-glucosamine(anhydrous)N-Acetylmuramic acid | cytosol | - | WP_038173835.1 | -
AGM4PH: N-Acetyl-D-glucosamine(anhydrous)N-Acetylmuramyl-tetrapeptide beta -1,4-N-acetylglucosaminidase | N-Acetyl-D-glucosamine(anhydrous)N-Acetylmuramyl-tetrapeptide + H2O → N-Acetyl-D-glucosamine + 1,6-anhydrous-N-Acetylmuramyl-tetrapeptide | cytosol | - | WP_038173941.1 | -
AM4PA: Anhydrous-N-Acetylmuramyl-tetrapeptide amidase | 1,6-anhydrous-N-Acetylmuramyl-tetrapeptide + H2O → L-alanine-D-glutamate-meso-2,6-diaminoheptanedioate-D-alanine + 1,6-anhydrous-N-Acetylmuramate | cytosol | - | WP_038173835.1 | -
MDDEP3pp: Murein D,D-endopeptidase (murein5px4p) (periplasm) | H2O + Two disacharide linked murein units, pentapeptide crosslinked tetrapeptide (A2pm->D-ala) (middle of chain) → Two linked disacharide pentapeptide and tetrapeptide murein units (uncrosslinked, middle of chain) | periplasm | - | WP_038173891.1 or WP_084185956.1 | -
MDDEP4pp: Murein D,D-endopeptidase (murein4px4px4p) (periplasm) | H2O + Three disacharide linked murein units (tetrapeptide crosslinked tetrapeptide (A2pm->D-ala) & tetrapeptide corsslinked tetrapeptide (A2pm->D-ala)) (middle of chain) → Three disacharide linked murein units (tetrapeptide crosslinked tetrapeptide (A2pm->D-ala), one uncrosslinked tetrapaptide) (middle of chain) | periplasm | - | WP_038173891.1 or WP_084185956.1 | -
MLTGY4pp: Murein lytic transglycosylase (murein4px4p4p) (periplasm) | Three disacharide linked murein units (tetrapeptide crosslinked tetrapeptide (A2pm->D-ala), one uncrosslinked tetrapaptide) (middle of chain) → N-Acetyl-D-glucosamine(anhydrous)N-Acetylmuramyl-tetrapeptide + Two disacharide linked murein units, tetrapeptide corsslinked tetrapeptide (A2pm->D-ala) (middle of chain) | periplasm | - | WP_038172957.1 or WP_038173627.1 or WP_038173950.1 or WP_038174000.1 or WP_038174922.1 or WP_084186064.1 | -
MDDEP1pp: Murein D,D-endopeptidase (murein4px4p) (periplasm) | H2O + Two disacharide linked murein units, tetrapeptide corsslinked tetrapeptide (A2pm->D-ala) (middle of chain) → Two linked disacharide tetrapeptide murein units (uncrosslinked, middle of chain) | periplasm | - | WP_038173891.1 or WP_084185956.1 | -
MLTGY1pp: Murein lytic transglycosylase (murein4p4p) (periplasm) | Two linked disacharide tetrapeptide murein units (uncrosslinked, middle of chain) → 2 N-Acetyl-D-glucosamine(anhydrous)N-Acetylmuramyl-tetrapeptide | periplasm | - | WP_038172957.1 or WP_038173627.1 or WP_038173950.1 or WP_038174000.1 or WP_038174922.1 or WP_084186064.1 | -
MLDEP2pp: Murein L,D-endopeptidase (murein5px3p) (periplasm) | H2O + Two disacharide linked murein units, pentapeptide corsslinked tripeptide (A2pm->A2pm) (middle of chain) → Two linked disacharide pentapeptide and tripeptide murein units (uncrosslinked, middle of chain) | periplasm | - | WP_038172906.1 or WP_038173033.1 or WP_038173817.1 or WP_038173947.1 or WP_038176047.1 or WP_038176131.1 | -
MLTGY3pp: Murein lytic transglycosylase (murein3p3p) (periplasm) | Two linked disacharide tripeptide murein units (uncrosslinked, middle of chain) → 2 N-Acetyl-D-glucosamine(anhydrous)N-Acetylmuramyl-tripeptide | periplasm | - | WP_038172957.1 or WP_038173627.1 or WP_038173950.1 or WP_038174000.1 or WP_038174922.1 or WP_084186064.1 | -